AMP biosynthesis via de novo pathway in Legionella bozemanae

Class: Purine metabolism. Proteins placed by automatic annotation (unreviewed entries).

Sub-pathway: AMP from IMP
Step 1 of 2: adenylosuccinate synthase (EC 6.3.4.4). Genes: purA (Lboz_0928, A0A0W0RVH1)
  IMP + L-aspartate + GTP = N(6)-(1,2-dicarboxyethyl)-AMP + GDP + phosphate + 2 H(+) [RHEA:15753]
Step 2 of 2: adenylosuccinate lyase (EC 4.3.2.2). Genes: purB (Lboz_2030, A0A0W0RQP5)
  (2S)-2-[5-amino-1-(5-phospho-beta-D-ribosyl)imidazole-4-carboxamido]succinate = 5-amino-1-(5-phospho-beta-D-ribosyl)imidazole-4-carboxamide + fumarate [RHEA:23920]
  N(6)-(1,2-dicarboxyethyl)-AMP = fumarate + AMP [RHEA:16853]
